Pentose phosphate pathway in Lactobacillus parabuchneri FAM21829
Subsystem of AGORA2 Lactobacillus parabuchneri FAM21829, a genome-scale metabolic model of Lactobacillus parabuchneri FAM21829, version 2.01. It holds 22 reactions and 28 genes.
Reactions are grouped by the subsystem they have in other AGORA2 strains.

- ATP + 2-deoxy-D-ribose => 2-deoxy-D-ribose 5-phosphate(2-) + ADP + H+ in the cytoplasm. Deoxyribokinase (EC 2.7.1.15), encoded by FAM21829_RS00255 or FAM21829_RS03775 or FAM21829_RS03805.
- 2-deoxy-D-ribose 5-phosphate(2-) <=> Acetaldehyde + Glyceraldehyde 3-phosphate in the cytoplasm. 2-Deoxy-D-ribose-5-phosphate acetaldehyde-lyase (EC 4.1.2.4), encoded by FAM21829_RS03795 or FAM21829_RS07595.
- 2-Dehydro-3-deoxy-D-gluconate 6-phosphate <=> Glyceraldehyde 3-phosphate + Pyruvate in the cytoplasm. 2-dehydro-3-deoxy-D-gluconate-6-phosphate (EC 4.1.2.14), encoded by (FAM21829_RS03950 or FAM21829_RS03705 or FAM21829_RS00910) and (FAM21829_RS00910 or FAM21829_RS03950 or FAM21829_RS03705).
- 2-Deoxy-D-ribose 1-phosphate <=> 2-deoxy-D-ribose 5-phosphate(2-) in the cytoplasm. 2-Deoxy-D-Ribose 1-Phosphate 1, 5-Phosphomutase Ec:5.4.2.7, encoded by FAM21829_RS01135 or FAM21829_RS07600.
- beta-D-glucose 6-phosphate + NADP+ <=> 6-phospho-D-glucono-1,5-lactone + H+ + NADPH in the cytoplasm. beta-D-Glucose-6-phosphateNADP+ 1-oxoreductase (EC 1.1.1.49), encoded by FAM21829_RS05215.
- D-Glucose 6-phosphate + NADP+ <=> 6-phospho-D-glucono-1,5-lactone + H+ + NADPH in the cytoplasm. Glucose 6-Phosphate Dehydrogenase (EC 1.1.1.363, 1.1.1.49), encoded by FAM21829_RS05215.
- 6-phospho-D-glucono-1,5-lactone + H2O => 6-Phospho-D-gluconate + H+ in the cytoplasm. 6-Phosphogluconolactonase (EC 3.1.1.31), encoded by FAM21829_RS04040 or FAM21829_RS05995.
- 6-Phospho-D-gluconate + NADP+ => CO2 + NADPH + D-ribulose 5-phosphate(2-) in the cytoplasm. Phosphogluconate Dehydrogenase (EC 1.1.1.351, 1.1.1.44), encoded by FAM21829_RS05205 or FAM21829_RS05460.
- D-ribulose 5-phosphate(2-) <=> D-xylulose 5-phosphate(2-) in the cytoplasm. Ribulose 5-Phosphate 3-Epimerase (EC 5.1.3.1), encoded by FAM21829_RS10570.
- phosphate + D-xylulose 5-phosphate(2-) => Acetyl phosphate + Glyceraldehyde 3-phosphate + H2O in the cytoplasm. D-Xylulose 5-phosphate D-glyceraldehyde-3-phosphate-lyase (EC 4.1.2.22), encoded by FAM21829_RS05325 or FAM21829_RS06090.
- alpha-D-Ribose 5-phosphate <=> D-ribulose 5-phosphate(2-) in the cytoplasm. Ribose-5-Phosphate Isomerase (EC 5.3.1.6), encoded by FAM21829_RS08855 or FAM21829_RS12720.
- 6-Phospho-D-gluconate + NAD+ => CO2 + NADH + D-ribulose 5-phosphate(2-) in the cytoplasm. phosphogluconate dehydrogenase, NAD-dependent, encoded by FAM21829_RS05205 or FAM21829_RS05460.
- D-gluconate => 2-Dehydro-3-deoxy-D-gluconate + H2O in the cytoplasm. Gluconate dehydratase (EC 4.2.1.39), encoded by FAM21829_RS03715.
- ATP + D-gluconate => 6-Phospho-D-gluconate + ADP + H+ in the cytoplasm. gluconokinase (EC 2.7.1.12), encoded by FAM21829_RS05520 or FAM21829_RS07705.
- beta D-glucose + NAD+ <=> Gluconolactone + H+ + NADH in the cytoplasm. beta-D-Glucose:NAD+ 1-oxoreductase (EC 1.1.1.47), encoded by FAM21829_RS03465.
- beta D-glucose + NADP+ <=> Gluconolactone + H+ + NADPH in the cytoplasm. beta-D-Glucose:NADP+ 1-oxoreductase (EC 1.1.1.47), encoded by FAM21829_RS03465.
- alpha-D-Ribose 1-phosphate <=> alpha-D-Ribose 5-phosphate in the cytoplasm. Phosphopentomutase (EC 5.4.2.-, 5.4.2.2, 5.4.2.7), encoded by FAM21829_RS01135 or FAM21829_RS07600.
- ATP + alpha-D-Ribose 5-phosphate <=> AMP + H+ + 5-Phospho-alpha-D-ribose 1-diphosphate in the cytoplasm. Phosphoribosylpyrophosphate Synthetase (EC 2.7.6.1), encoded by FAM21829_RS00270 or FAM21829_RS08030.
- ATP + D-ribose => ADP + H+ + alpha-D-Ribose 5-phosphate in the cytoplasm. Ribokinase (EC 2.7.1.15), encoded by FAM21829_RS00255 or FAM21829_RS03775 or FAM21829_RS03805.
- ATP + D-ribulose => ADP + H+ + D-ribulose 5-phosphate(2-) in the cytoplasm. D-Ribulokinase (EC 2.7.1.47), encoded by FAM21829_RS01875.
- ATP + L-Ribulose => ADP + H+ + L-Ribulose 5-phosphate in the cytoplasm. L-ribulokinase (L-ribulose) (EC 2.7.1.16), encoded by FAM21829_RS01875.
- ATP + D-xylulose => ADP + H+ + D-xylulose 5-phosphate(2-) in the cytoplasm. Xylulokinase (EC 2.7.1.17), encoded by FAM21829_RS02100.